AGORA2 Lactonifactor longoviformis DSM 17459: Pentose phosphate pathway
Organism: Lactonifactor longoviformis DSM 17459
21 reactions and 52 genes.
Reactions are grouped by the subsystem they have in other AGORA2 strains.

reaction | equation | compartment | EC | gene rule | PMID
DRBK: Deoxyribokinase | ATP + 2-deoxy-D-ribose → 2-deoxy-D-ribose 5-phosphate(2-) + ADP + proton | cytoplasm | 2.7.1.15 | BUA56_RS10370 or BUA56_RS19480 | -
DRPAr: 2-Deoxy-D-ribose-5-phosphate acetaldehyde-lyase | 2-deoxy-D-ribose 5-phosphate(2-) ⇌ Acetaldehyde + Glyceraldehyde 3-phosphate | cytoplasm | 4.1.2.4 | BUA56_RS04665 or BUA56_RS04435 | -
EDA_R: 2-dehydro-3-deoxy-D-gluconate-6-phosphate | 2-Dehydro-3-deoxy-D-gluconate 6-phosphate ⇌ Glyceraldehyde 3-phosphate + Pyruvate | cytoplasm | 4.1.2.14 | (BUA56_RS12010 or BUA56_RS03080 or BUA56_RS20890) and (BUA56_RS03080 or BUA56_RS20890 or BUA56_RS12010) | -
TALA: Transaldolase | Glyceraldehyde 3-phosphate + Sedoheptulose 7-phosphate ⇌ D-Erythrose 4-phosphate + D-Fructose 6-phosphate | cytoplasm | 2.2.1.2 | BUA56_RS19760 | -
FBA3: Sedoheptulose 1,7-bisphosphate D-glyceraldehyde-3-phosphate-lyase | Sedoheptulose 1,7-bisphosphate ⇌ Dihydroxyacetone phosphate + D-Erythrose 4-phosphate | cytoplasm | 4.1.2.13 | BUA56_RS21305 or BUA56_RS18170 or BUA56_RS18180 | -
TKT2: Transketolase | D-Erythrose 4-phosphate + D-xylulose 5-phosphate(2-) ⇌ D-Fructose 6-phosphate + Glyceraldehyde 3-phosphate | cytoplasm | 2.2.1.1 | BUA56_RS10420 or BUA56_RS13260 or BUA56_RS07345 or BUA56_RS19770 or BUA56_RS15655 or BUA56_RS01585 or BUA56_RS18305 or BUA56_RS07305 or BUA56_RS04770 or BUA56_RS07340 or BUA56_RS01590 or BUA56_RS13265 or BUA56_RS04765 or BUA56_RS18300 or BUA56_RS19765 or BUA56_RS10425 or BUA56_RS07300 or BUA56_RS15660 | -
TKT1: Transketolase | alpha-D-Ribose 5-phosphate + D-xylulose 5-phosphate(2-) ⇌ Glyceraldehyde 3-phosphate + Sedoheptulose 7-phosphate | cytoplasm | 2.2.1.1 | BUA56_RS07345 or BUA56_RS13260 or BUA56_RS10420 or BUA56_RS15655 or BUA56_RS19770 or BUA56_RS01585 or BUA56_RS04770 or BUA56_RS07305 or BUA56_RS18305 or BUA56_RS10425 or BUA56_RS15660 or BUA56_RS07300 or BUA56_RS07340 or BUA56_RS01590 or BUA56_RS19765 or BUA56_RS13265 or BUA56_RS04765 or BUA56_RS18300 | -
PFK_3: ATPSedoheptulose 7-phosphate 1-phosphotransferase | ATP + Sedoheptulose 7-phosphate → ADP + proton + Sedoheptulose 1,7-bisphosphate | cytoplasm | 2.7.1.11 | BUA56_RS19735 or BUA56_RS21310 or BUA56_RS18070 or BUA56_RS10475 | -
r0570: 2-Deoxy-D-Ribose 1-Phosphate 1, 5-Phosphomutase Ec:5.4.2.7 | 2-Deoxy-D-ribose 1-phosphate ⇌ 2-deoxy-D-ribose 5-phosphate(2-) | cytoplasm | 5.4.2.7 | BUA56_RS04450 or BUA56_RS17980 | -
G15LACH: D-Glucono-1,5-lactone lactonohydrolase | Gluconolactone + Water ⇌ D-gluconate + proton | cytoplasm | 3.1.1.17 | BUA56_RS17690 | -
GLCND: Gluconate dehydratase | D-gluconate → 2-Dehydro-3-deoxy-D-gluconate + Water | cytoplasm | 4.2.1.39 | BUA56_RS13070 | -
PGL: 6-Phosphogluconolactonase | 6-phospho-D-glucono-1,5-lactone + Water → 6-Phospho-D-gluconate + proton | cytoplasm | 3.1.1.31 | BUA56_RS01540 | -
PPM: Phosphopentomutase | alpha-D-Ribose 1-phosphate ⇌ alpha-D-Ribose 5-phosphate | cytoplasm | 5.4.2.-, 5.4.2.2, 5.4.2.7 | BUA56_RS17980 or BUA56_RS04450 | -
PRPPS: Phosphoribosylpyrophosphate Synthetase | ATP + alpha-D-Ribose 5-phosphate ⇌ AMP + proton + 5-Phospho-alpha-D-ribose 1-diphosphate | cytoplasm | 2.7.6.1 | BUA56_RS19620 or BUA56_RS14435 | -
RPI: Ribose-5-Phosphate Isomerase | alpha-D-Ribose 5-phosphate ⇌ D-ribulose 5-phosphate(2-) | cytoplasm | 5.3.1.6 | BUA56_RS18600 or BUA56_RS11080 | -
RPE: Ribulose 5-Phosphate 3-Epimerase | D-ribulose 5-phosphate(2-) ⇌ D-xylulose 5-phosphate(2-) | cytoplasm | 5.1.3.1 | BUA56_RS19205 or BUA56_RS00785 | -
XU5PG3PL: D-Xylulose 5-phosphate D-glyceraldehyde-3-phosphate-lyase | hydrogenphosphate + D-xylulose 5-phosphate(2-) → Acetyl phosphate + Glyceraldehyde 3-phosphate + Water | cytoplasm | 4.1.2.22 | BUA56_RS18680 | -
RBK: Ribokinase | ATP + D-ribose → ADP + proton + alpha-D-Ribose 5-phosphate | cytoplasm | 2.7.1.15 | BUA56_RS19480 or BUA56_RS10370 | -
RBK_D: D-Ribulokinase | ATP + D-ribulose → ADP + proton + D-ribulose 5-phosphate(2-) | cytoplasm | 2.7.1.47 | BUA56_RS02590 or BUA56_RS17870 | -
RBK_L1: L-ribulokinase (L-ribulose) | ATP + L-Ribulose → ADP + proton + L-Ribulose 5-phosphate | cytoplasm | 2.7.1.16 | BUA56_RS02590 or BUA56_RS17870 | -
XYLK: Xylulokinase | ATP + D-xylulose → ADP + proton + D-xylulose 5-phosphate(2-) | cytoplasm | 2.7.1.17 | BUA56_RS04995 or BUA56_RS03180 or BUA56_RS20850 or BUA56_RS04555 or BUA56_RS00580 | -

Genes: BUA56_RS10370, BUA56_RS19480, BUA56_RS04665, BUA56_RS04435, BUA56_RS12010, BUA56_RS03080, BUA56_RS20890, BUA56_RS21305, BUA56_RS18170, BUA56_RS18180, BUA56_RS17690, BUA56_RS13070, BUA56_RS19735, BUA56_RS21310, BUA56_RS18070, BUA56_RS10475, BUA56_RS01540, BUA56_RS17980, BUA56_RS04450, BUA56_RS19620, BUA56_RS14435, BUA56_RS02590, BUA56_RS17870, BUA56_RS19205, BUA56_RS00785, BUA56_RS18600, BUA56_RS11080, BUA56_RS19760, BUA56_RS07345, BUA56_RS13260, BUA56_RS10420, BUA56_RS15655, BUA56_RS19770, BUA56_RS01585, BUA56_RS04770, BUA56_RS07305, BUA56_RS18305, BUA56_RS10425, BUA56_RS15660, BUA56_RS07300, BUA56_RS07340, BUA56_RS01590, BUA56_RS19765, BUA56_RS13265, BUA56_RS04765, BUA56_RS18300, BUA56_RS18680, BUA56_RS04995, BUA56_RS03180, BUA56_RS20850, BUA56_RS04555, BUA56_RS00580